Organism: Microvirga tunisiensis. Proteins placed by automatic annotation (unreviewed entries).

Member: aldose 1-epimerase (EC 5.1.3.3). Genes: FS320_05685 (A0A5N7MF21)
  alpha-D-glucose = beta-D-glucose [RHEA:10264]

Pathway: hexose metabolism (carbohydrate metabolism) in Microvirga tunisiensis.
